Pyruvate metabolism in Corynebacterium pseudodiphtheriticum ERR2221235
Subsystem of AGORA2 Corynebacterium pseudodiphtheriticum ERR2221235, a genome-scale metabolic model of Corynebacterium pseudodiphtheriticum ERR2221235, version 2.01. It holds 7 reactions and 9 genes.

1. aldehyde dehydrogenase (aminoacetaldehyde, nad[c]), EC 1.2.1.3
   Aminoacetaldehyde + H2O + NAD+ <=> Glycine + 2 H+ + NADH  (cytosol)
   Genes: ERR2221235.contigs.RAST.CDS.1370 or ERR2221235.contigs.RAST.CDS.700 or ERR2221235.contigs.RAST.CDS.1661
   MetaNetX MNXR27865

2. Acetyl-CoA:carbon-dioxide ligase (ADP-forming), EC 6.4.1.2
   Acetyl-CoA + Carboxybiotin-carboxyl-carrier protein => Holocarboxylase (biotin covalent bound to Lys residue of apoC) + Malonyl-CoA  (cytosol)
   Genes: ERR2221235.contigs.RAST.CDS.715 and ERR2221235.contigs.RAST.CDS.715
   MetaNetX MNXR48676

3. 2-Oxogluterate synthase, EC 1.2.4.2, 1.8.1.4, 2.3.1.61
   CO2 + NADH + Succinyl-CoA => 2-Oxoglutarate + CoA + NAD+  (cytosol)
   Genes: ERR2221235.contigs.RAST.CDS.1919 or ERR2221235.contigs.RAST.CDS.1919
   MetaNetX MNXR595

4. Hydroxyacylglutathione Hydrolase, EC 3.1.2.6
   H2O + (R)-S-lactoylglutathionate(1-) => Reduced glutathione + H+ + D-lactate  (cytosol)
   Genes: ERR2221235.contigs.RAST.CDS.2164
   Rhea 25248; KEGG R01736; MetaNetX MNXR100353

5. Lactaldehyde Dehydrogenase, EC 1.2.1.22
   H2O + (S)-lactaldehyde + NAD+ => 2 H+ + L-lactate + NADH  (cytosol)
   Genes: ERR2221235.contigs.RAST.CDS.797
   Rhea 14280; KEGG R01446; MetaNetX MNXR101018

6. pyruvate oxidase, EC 1.2.2.2
   H2O + Pyruvate + Ubiquinone-8 => Acetate + CO2 + Ubiquinol-8  (cytosol)
   Genes: ERR2221235.contigs.RAST.CDS.556
   MetaNetX MNXR55841

7. pyruvate decarboxylase, EC 4.1.1.1
   H+ + Pyruvate => Acetaldehyde + CO2  (cytosol)
   Genes: ERR2221235.contigs.RAST.CDS.1663
   MetaNetX MNXR4550

Genes: ERR2221235.contigs.RAST.CDS.1370, ERR2221235.contigs.RAST.CDS.700, ERR2221235.contigs.RAST.CDS.1661, ERR2221235.contigs.RAST.CDS.715, ERR2221235.contigs.RAST.CDS.1919, ERR2221235.contigs.RAST.CDS.2164, ERR2221235.contigs.RAST.CDS.797, ERR2221235.contigs.RAST.CDS.556, ERR2221235.contigs.RAST.CDS.1663